L-serine biosynthesis in Klebsiella indica

Class: Amino-acid biosynthesis. Proteins placed by automatic annotation (unreviewed entries).

Sub-pathway: L-serine from 3-phospho-D-glycerate
Step 1 of 3: phosphoglycerate dehydrogenase (EC 1.1.1.95); 2-oxoglutarate reductase (EC 1.1.1.399). Genes: serA (FE839_10615, A0A5R9LIR9)
  (2R)-3-phosphoglycerate + NAD(+) = 3-phosphooxypyruvate + NADH + H(+) [RHEA:12641]
  (R)-2-hydroxyglutarate + NAD(+) = 2-oxoglutarate + NADH + H(+) [RHEA:49612]
Step 2 of 3: phosphoserine transaminase (EC 2.6.1.52). Genes: serC (FE839_08850, A0A5R9LJZ0)
  O-phospho-L-serine + 2-oxoglutarate = 3-phosphooxypyruvate + L-glutamate [RHEA:14329]
  4-(phosphooxy)-L-threonine + 2-oxoglutarate = (R)-3-hydroxy-2-oxo-4-phosphooxybutanoate + L-glutamate [RHEA:16573]
Step 3 of 3: phosphoserine phosphatase (EC 3.1.3.3). Genes: FE839_16425 (A0A5R9LFD2)
  O-phospho-D-serine + H2O = D-serine + phosphate [RHEA:24873]
  O-phospho-L-serine + H2O = L-serine + phosphate [RHEA:21208]
